Organism: Corynebacterium otitidis ATCC 51513. Proteins placed by automatic annotation (unreviewed entries).

Sub-pathway: N(2)-acetyl-L-ornithine from L-glutamate
Step 1 of 4: amino-acid N-acetyltransferase (EC 2.3.1.1); glutamate N-acetyltransferase (EC 2.3.1.35). Genes: argJ (HMPREF9719_00773, I7JW12)
  L-glutamate + acetyl-CoA = N-acetyl-L-glutamate + CoA + H(+) [RHEA:24292]
  N(2)-acetyl-L-ornithine + L-glutamate = N-acetyl-L-glutamate + L-ornithine [RHEA:15349]
Step 2 of 4: acetylglutamate kinase (EC 2.7.2.8). Genes: argB (HMPREF9719_00772, I7L8Y6)
  N-acetyl-L-glutamate + ATP = N-acetyl-L-glutamyl 5-phosphate + ADP [RHEA:14629]
Step 3 of 4: N-acetyl-gamma-glutamyl-phosphate reductase (EC 1.2.1.38). Genes: argC (HMPREF9719_00774, I7KJ95)
  N-acetyl-L-glutamate 5-semialdehyde + phosphate + NADP(+) = N-acetyl-L-glutamyl 5-phosphate + NADPH + H(+) [RHEA:21588]

Sub-pathway: carbamoyl phosphate from bicarbonate
Step 1 of 1: carbamoyl-phosphate synthase (glutamine-hydrolyzing) (EC 6.3.5.5). Genes: carA (HMPREF9719_00741, I7JW18)
  hydrogencarbonate + L-glutamine + 2 ATP + H2O = carbamoyl phosphate + L-glutamate + 2 ADP + phosphate + 2 H(+) [RHEA:18633]
  L-glutamine + H2O = L-glutamate + NH4(+) [RHEA:15889]
Step 1 of 1: carbamoyl-phosphate synthase (glutamine-hydrolyzing) (EC 6.3.5.5); carbamoyl-phosphate synthase (ammonia) (EC 6.3.4.16). Genes: carB (HMPREF9719_00740, I7L8Z9)
  hydrogencarbonate + L-glutamine + 2 ATP + H2O = carbamoyl phosphate + L-glutamate + 2 ADP + phosphate + 2 H(+) [RHEA:18633]
  hydrogencarbonate + NH4(+) + 2 ATP = carbamoyl phosphate + 2 ADP + phosphate + 2 H(+) [RHEA:18029]

Sub-pathway: L-arginine from L-ornithine and carbamoyl phosphate
Step 2 of 3: argininosuccinate synthase (EC 6.3.4.5). Genes: argG (HMPREF9719_00770, I7LBX5)
  L-citrulline + L-aspartate + ATP = 2-(N(omega)-L-arginino)succinate + AMP + diphosphate + H(+) [RHEA:10932]
Step 3 of 3: argininosuccinate lyase (EC 4.3.2.1). Genes: argH (HMPREF9719_00769, I7KJ98)
  2-(N(omega)-L-arginino)succinate = fumarate + L-arginine [RHEA:24020]

Not placed at a step:
Other members. Genes: argR (HMPREF9719_00929, I7LBS6)

Pathway: L-arginine biosynthesis (amino-acid biosynthesis) in Corynebacterium otitidis ATCC 51513.
